One subsystem of EMBL GEMs Catelliglobosispora koreensis DSM 44566, a genome-scale metabolic model of Catelliglobosispora koreensis DSM 44566: 5 reactions and 6 genes.
The model file names no subsystems; reactions are grouped by the subsystem or pathway that their identifiers have in BiGG, VMH, KEGG or MetaCyc, so a group may be only a fragment of its pathway.

reaction | equation | compartment | EC | gene rule | PMID
4 hydroxyphenylacetate 3 monooxygenase FADH2 | FADH2 + O2 + 4-Hydroxyphenylacetate => FAD + H2O + 3-4-Dihydroxyphenylacetate | cytosol | 1.14.14.9 | WP_020520443.1 | -
3 4 dihydroxyphenylacetate 2 3 dioxygenase | O2 + 3-4-Dihydroxyphenylacetate => H+ + 2-Hydroxy-5-carboxymethylmuconate-Semialdehyde | cytosol | 1.13.11.15 | - | -
4 carboxy 2 hydroxymuconate 6 semialdehyde dehydrogenase | H2O + NAD+ + 2-Hydroxy-5-carboxymethylmuconate-Semialdehyde => 2 H+ + NADH + 5-Carboxymethyl-2-hydroxymuconate | cytosol | 1.2.1.60 | WP_020519518.1 or WP_020520712.1 | -
4 hydroxyphenylacetate 3 monooxygenase nadh | H+ + NADH + O2 + 4-Hydroxyphenylacetate => H2O + NAD+ + 3-4-Dihydroxyphenylacetate | cytosol | 1.14.14.9 | WP_020520443.1 or WP_026209152.1 | -
5 carboxy 2 oxohept 3 enedioate decarboxylation | H+ + 5-Carboxy-2-oxohept-3-enedioate => CO2 + 2-Hydroxyhepta-2-4-dienedioate | cytosol | - | WP_020519654.1 or WP_083929614.1 | -

Subsystem: 4 hydroxyphenylacetate catabolism